# Xylene degradation - Streptomyces anulatus
KEGG pathway sanl00622
Organism: Streptomyces anulatus (Prokaryotes > Bacteria > Actinomycetota > Streptomyces)
Derived from the reference map by orthology, which does not show that the pathway is active here.
Only part of this genome's gene assignments is listed here.
Class: Metabolism > Xenobiotics biodegradation and metabolism

## Reactions
- 4-Methylbenzyl alcohol => p-Tolualdehyde. 4-Methylbenzyl alcohol + NAD+ <=> p-Tolualdehyde + NADH + H+ (R05282, EC 1.1.1.90). Catalysed by aryl-alcohol dehydrogenase: KZO11_03125.
- 2-Methylbenzyl alcohol => 2-Methylbenzaldehyde. 2-Methylbenzyl alcohol + NAD+ <=> 2-Methylbenzaldehyde + NADH + H+ (R05348, EC 1.1.1.90). Catalysed by aryl-alcohol dehydrogenase: KZO11_03125.
- 3-Methylbenzyl alcohol => 3-Methylbenzaldehyde. 3-Methylbenzyl alcohol + NAD+ <=> 3-Methylbenzaldehyde + NADH + H+ (R05347, EC 1.1.1.90). Catalysed by aryl-alcohol dehydrogenase: KZO11_03125.
- 2-Hydroxy-2,4-pentadienoate => 4-Hydroxy-2-oxopentanoate. 2-Hydroxy-2,4-pentadienoate + H2O <=> 4-Hydroxy-2-oxopentanoate (R02601, EC 4.2.1.80). Catalysed by 2-keto-4-pentenoate hydratase: KZO11_33905.
- 4-Hydroxy-2-oxopentanoate => Pyruvate + Acetaldehyde. Acetaldehyde + Pyruvate <=> 4-Hydroxy-2-oxopentanoate (R00750, EC 4.1.3.39). Catalysed by 4-hydroxy 2-oxovalerate aldolase: dmpG (KZO11_33875), dmpG (KZO11_35850).
- Acetaldehyde <=> Acetyl-CoA. Acetaldehyde + CoA + NAD+ <=> Acetyl-CoA + NADH + H+ (R00228, EC 1.2.1.10). Catalysed by acetaldehyde dehydrogenase: KZO11_33880, KZO11_35845.
- 2-Hydroxy-5-methyl-cis,cis-muconic semialdehyde => 2-Hydroxy-5-methyl-cis,cis-muconate. 2-Hydroxy-5-methyl-cis,cis-muconic semialdehyde + NAD+ + H2O <=> 2-Hydroxy-5-methyl-cis,cis-muconate + NADH + H+ (R05353, EC 1.2.1.85). Catalysed by aminomuconate-semialdehyde/2-hydroxymuconate-6-semialdehyde dehydrogenase: KZO11_33910.
- 2-Oxo-5-methyl-cis-muconate => 2-Hydroxy-cis-hex-2,4-dienoate. 2-Oxo-5-methyl-cis-muconate <=> 2-Hydroxy-cis-hex-2,4-dienoate + CO2 (R05374, EC 4.1.1.77). Catalysed by 2-oxo-3-hexenedioate decarboxylase: KZO11_33900.
